A KEGG organism pathway
Organism: Fopius arisanus (Eukaryotes > Animals > Insects > Hymenoptera)
Derived from the reference map by orthology, which does not show that the pathway is active here.

[Interactions and regulation (reference wiring, genes placed by orthology)]
- 105265796 [ANO4] changes state to Phosphatidylserine.
- 105266004 [XKR4_6_7] binds Bsg.
- 105266004 [XKR4_6_7] changes state to Phosphatidylserine.
- ATP8A/105263550 [ATP11] binds CDC50.
- ATP8A/105263550 [ATP11] changes state to Phosphatidylserine.
- drpr binds 105265694 [GULP1].
- 105265694 [GULP1] activates RhoL/Rac1/Mtl.
- RhoL/Rac1/Mtl activates ldd.
- Dsor1 phosphorylates rl.
- rl indirectly induces expression of SERCA.
- SERCA indirectly inhibits CaMKII.
- CaMKII phosphorylates 105265276 [P38].
- 105265276 [P38] phosphorylates 105272233 [MAPKAPK2].
- Crk activates mbc by binding.
- mbc activates RhoL/Rac1/Mtl.
- Ced-12 binds mbc.
- Rab5 binds Vps8 group (Vps8, Vps11, Vps16A, dor, car).
- Mkp3 inhibits rl.
- NAD+ activates Sirt1.
- Sirt1 activates exd.
- Vps11 group (Vps11, Vps16A, dor, car, Vps39, lt) binds Rab7.

[Genes]
- 105270368: caspase-1-like [K04397; EC 3.4.22.60]
- 105271107: caspase-1-like isoform X1 [K04397; EC 3.4.22.60]
- Sk2 (105272718): sphingosine kinase 2 [K04718; EC 2.7.1.91]
- iPLA2-VIA (105266211): 85/88 kDa calcium-independent phospholipase A2 [K16343; EC 3.1.1.4]
- ldd (105269888): uncharacterized protein LOC105269888 isoform X1 [K05641]
- Tace (105266951): ADAM 17-like protease [K06059; EC 3.4.24.86]
- 105267024: disintegrin and metalloproteinase domain-containing protein 10-like isoform X1 [K06704; EC 3.4.24.81]
- 105267045: disintegrin and metalloproteinase domain-containing protein 10-like [K06704; EC 3.4.24.81]
- kuz (105273108): disintegrin and metalloproteinase domain-containing protein 10 isoform X1 [K06704; EC 3.4.24.81]
- tgo (105269773): aryl hydrocarbon receptor nuclear translocator homolog isoform X1 [K09097]
- rl (105269939): mitogen-activated protein kinase 1 [K04371; EC 2.7.11.24]
- Dsor1 (105267793): dual specificity mitogen-activated protein kinase kinase dSOR1 isoform X1 [K04368; EC 2.7.12.2]
- CrebB (105270031): cyclic AMP-responsive element-binding protein 1 isoform X1 [K05870]
- SERCA (105268465): calcium-transporting ATPase sarcoplasmic/endoplasmic reticulum type isoform X1 [K05853; EC 7.2.2.10]
- CaMKII (105265768): calcium/calmodulin-dependent protein kinase type II alpha chain isoform X1 [K04515; EC 2.7.11.17]
- 105265276: mitogen-activated protein kinase 14B-like isoform X1 [K04441; EC 2.7.11.24]
- 105272233: MAP kinase-activated protein kinase 2-like [K04443; EC 2.7.11.1]
- Mkp3 (105263256): dual specificity protein phosphatase Mpk3 isoform X1 [K04459; EC 3.1.3.16, 3.1.3.48]
- 105265796: anoctamin-4 [K19499]
- Bsg (105267280): basigin [K06535]
- 105266004: XK-related protein 6 [K26811]
- ATP8A (105263236): probable phospholipid-transporting ATPase IA isoform X1 [K14802; EC 7.6.2.1]
- 105263550: probable phospholipid-transporting ATPase IF isoform X1 [K26934; EC 7.6.2.1]
- CDC50 (105271445): cell cycle control protein 50A [K26935]
- Fak (105272081): focal adhesion kinase 1 isoform X1 [K05725; EC 2.7.10.2]
- Crk (105263809): adapter molecule Crk [K04438]
- Ced-12 (105265204): engulfment and cell motility protein 1 [K12366]
- mbc (105263025): dedicator of cytokinesis protein 1 isoform X1 [K13708]
- RhoL (105264457): ras-like GTP-binding protein RhoL [K04392]
- Rac1 (105267256): ras-related protein Rac1 [K04392]
- Mtl (105269479): ras-related C3 botulinum toxin substrate 1 [K04392]
- Calr (105271807): calreticulin [K08057]
- drpr (105272563): multiple epidermal growth factor-like domains protein 10 isoform X1 [K24068]
- 105265694: PTB domain-containing engulfment adapter protein 1 [K23285]
- Rab5 (105268362): ras-related protein Rab-5B isoform X1 [K07888]
- Vps8 (105272742): vacuolar protein sorting-associated protein 8 homolog isoform X1 [K20178]
- Vps11 (105267875): vacuolar protein sorting-associated protein 11 homolog [K20179]
- Vps16A (105268191): vacuolar protein sorting-associated protein 16 homolog [K20180]
- dor (105268901): vacuolar protein sorting-associated protein 18 homolog [K20181]
- car (105271449): vacuolar protein sorting-associated protein 33A [K20182]
- Rab14 (105264270): ras-related protein Rab-14 [K07881]
- Vps39 (105265308): vam6/Vps39-like protein [K20183]
- lt (105263100): vacuolar protein sorting-associated protein 41 homolog [K20184]
- Rab7 (105273127): ras-related protein Rab-7a [K07897; EC 3.6.5.2]
- arg (105263469): arginase-1 [K01476; EC 3.5.3.1]
- 105267772: ornithine decarboxylase 1-like [K01581; EC 4.1.1.17]
- 105273643: ornithine decarboxylase 2-like [K01581; EC 4.1.1.17]
- whd (105264249): carnitine O-palmitoyltransferase 1, liver isoform isoform X1 [K08765; EC 2.3.1.21]
- 105265444: cytochrome b-c1 complex subunit Rieske, mitochondrial-like [K00411; EC 7.1.1.8]
- RFeSP (105268013): cytochrome b-c1 complex subunit Rieske, mitochondrial-like [K00411; EC 7.1.1.8]
- Sirt1 (105265765): NAD-dependent histone deacetylase Sir2 [K11411; EC 2.3.1.286]
- exd (105264801): homeobox protein extradenticle isoform X1 [K09355]
- 105262794: lipase 3-like [K01052; EC 3.1.1.13]
- 105262825: lipase 3-like [K01052; EC 3.1.1.13]
- 105262826: lipase 3-like [K01052; EC 3.1.1.13]
- 105262830: lipase 3-like isoform X1 [K01052; EC 3.1.1.13]
- 105265278: lipase 3 isoform X1 [K01052; EC 3.1.1.13]
- 105265753: lipase 3-like isoform X1 [K01052; EC 3.1.1.13]
- 105267287: lipase 1-like [K01052; EC 3.1.1.13]
- 105270727: lipase 3-like [K01052; EC 3.1.1.13]
- 105270771: lipase 3-like [K01052; EC 3.1.1.13]
- 105270950: lipase 1-like [K01052; EC 3.1.1.13]
- 105271188: lipase 3-like [K01052; EC 3.1.1.13]
- 105264140: group XV phospholipase A2-like [K06129; EC 3.1.1.5]
- Glut1 (105263241): glucose transporter type 1 isoform X1 [K07299]
- 105267281: solute carrier family 2, facilitated glucose transporter member 1-like isoform X1 [K07299]
- csw (105269908): tyrosine-protein phosphatase corkscrew-like [K07293; EC 3.1.3.48]

Name of this pathway: Efferocytosis - Fopius arisanus
KEGG pathway fas04148
Class: Cellular Processes > Transport and catabolism
